Organism: Zea mays NC358
Source: MaizeGDB_E2P2_NC358 E2P2 pathway table (computationally predicted pathway/genome database)

Reactions in order:
1. L-glutamate + H2O + NAD+ => 2-oxoglutarate + ammonium + NADH + H+ (EC 1.4.1.2)
   enzyme: glutamate dehydrogenase, encoded by Zm00037ab060600

Genes (1): Zm00037ab060600

The pathway described above is: L-glutamate degradation I

Identifier: GLUTAMATE-DEG1-PWY
Synonyms: GDH shunt
Pathway class: L-glutamate Degradation
Evidence in the reference record: computational

Summary (from the reference record of this pathway):
Plants have evolved to capture available carbon and nitrogen and to maintain the balance of the two to meet different needs of cells for carbon and nitrogen compounds. The ammonia assimilation cycle, involving glutamine synthetase and glutamate synthase, and the glutamate dehydrogenase shunt (GDH shunt) play important roles in the maintenance of carbon and nitrogen balance. The former stores extra nitrogen in the form of glutamate, the latter returns carbons in the amino acid back to carbon metabolism. Under severe carbon shortage conditions, glutamate is converted to 2-oxoglutarate via the GDH shunt. 2-oxoglutarate then enters the TCA cycle and carbon metabolism. Plants lacking the capability of operating the GDH shunt, such as the glutamate dehydrogenase null mutants, have inhibited growth, especially under stress when carbon metabolism is in intense demand[PMID 8643469]. The GDH shunt is also thought to provide a means in maintaining the internal glutamate concentration which was shown remarkably constant in Arabidopsis leaves. The only enzyme involved in the GDH shunt, glutamate dehydrogenase, is NADH-dependent and is located in the mitochondria.
